# Cell cycle organisation > DNA replication > telomere replication > telomere integrity maintenance complex

Organism: Populus trichocarpa
Source: MapMan bin assignment (PLAZA 5.0)

Cell cycle organisation > DNA replication > telomere replication > telomere integrity maintenance complex > component STN1 (1):
- LOC7464695 (CST complex subunit STN1)

Cell cycle organisation > DNA replication > telomere replication > telomere integrity maintenance complex > component TEN1 (1):
LOC18098631

Cell cycle organisation > DNA replication > telomere replication > telomere integrity maintenance complex > component CTC1 (1):
LOC7462901

Identifier: 13.2.5.2
Parent bin: Cell cycle organisation > DNA replication > telomere replication
Child terms with annotated genes: Cell cycle organisation > DNA replication > telomere replication > telomere integrity maintenance complex > component STN1 (1); Cell cycle organisation > DNA replication > telomere replication > telomere integrity maintenance complex > component TEN1 (1); Cell cycle organisation > DNA replication > telomere replication > telomere integrity maintenance complex > component CTC1 (1)
